One subsystem of EMBL GEMs Marinobacter adhaerens HP15, a genome-scale metabolic model of Marinobacter adhaerens HP15: 11 reactions and 10 genes.
The model file names no subsystems; reactions are grouped by the subsystem or pathway that their identifiers have in BiGG, VMH, KEGG or MetaCyc, so a group may be only a fragment of its pathway.

1. Glucose 6-phosphate dehydrogenase, EC 1.1.1.49
   D-Glucose 6-phosphate + Nicotinamide adenine dinucleotide phosphate <-> 6-phospho-D-glucono-1,5-lactone + H+ + Nicotinamide adenine dinucleotide phosphate - reduced  (cytosol)
   Genes: zwf [WP_014577518_1]

2. 6-phosphogluconolactonase, EC 3.1.1.31
   6-phospho-D-glucono-1,5-lactone + H2O -> 6-Phospho-D-gluconate + H+  (cytosol)
   Genes: pgl [WP_014577517_1]

3. 6-phosphogluconate dehydratase, EC 4.2.1.12
   6-Phospho-D-gluconate -> 2-Dehydro-3-deoxy-D-gluconate 6-phosphate + H2O  (cytosol)
   Genes: edd [WP_041645299_1] or KQ249_RS12100 [WP_041646188_1]

4. 2-dehydro-3-deoxy-phosphogluconate aldolase, EC 4.1.2.55
   2-Dehydro-3-deoxy-D-gluconate 6-phosphate -> Glyceraldehyde 3-phosphate + Pyruvate  (cytosol)
   Genes: WP_041646262.1

5. Transaldolase, EC 2.2.1.2
   Glyceraldehyde 3-phosphate + Sedoheptulose 7-phosphate <-> D-Erythrose 4-phosphate + D-Fructose 6-phosphate  (cytosol)
   Genes: tal [WP_014577562_1]

6. Transketolase, EC 2.2.1.1
   D-Erythrose 4-phosphate + D-Xylulose 5-phosphate <-> D-Fructose 6-phosphate + Glyceraldehyde 3-phosphate  (cytosol)
   Genes: tkt [WP_014578165_1]

7. Transketolase, EC 2.2.1.1
   Alpha-D-Ribose 5-phosphate + D-Xylulose 5-phosphate <-> Glyceraldehyde 3-phosphate + Sedoheptulose 7-phosphate  (cytosol)
   Genes: tkt [WP_014578165_1]

8. Glucose 6 phosphate isomerase, EC 5.3.1.9
   D-Glucose 6-phosphate <-> Beta D glucose 6 phosphate  (cytosol)
   Genes: pgi [WP_014575914_1]

9. Beta-D-Glucose-6-phosphate NADP+ 1-oxoreductase, EC 1.1.1.49
   Nicotinamide adenine dinucleotide phosphate + Beta D glucose 6 phosphate -> 6-phospho-D-glucono-1,5-lactone + H+ + Nicotinamide adenine dinucleotide phosphate - reduced  (cytosol)
   Genes: zwf [WP_014577518_1]

10. Ribose-5-phosphate isomerase, EC 5.3.1.6
   Alpha-D-Ribose 5-phosphate <-> D-Ribulose 5-phosphate  (cytosol)
   Genes: rpiA [WP_041645653_1]

11. Ribulose 5-phosphate 3-epimerase, EC 5.1.3.1
   D-Ribulose 5-phosphate <-> D-Xylulose 5-phosphate  (cytosol)
   Genes: rpe [WP_008173385_1]

Subsystem: Pentose phosphate pathway